#  CHRNA4
Organism: Macaca mulatta

Ligands in cell-cell communication lists:
SLURP2 (Secreted Ly-6/uPAR domain-containing protein 2): listed by ConnectomeDB2025; inferred from the human pair; PMID 27485575